Organism: Sus scrofa

Receptors in cell-cell communication lists:
- UBA6: listed by ConnectomeDB2025; inferred from the human pair; PMID 17452338

Ligand: GNRH1
Protein name: Progonadoliberin-1